D-ribose degradation in Morganella morganii subsp. morganii KT

Class: Carbohydrate metabolism. Proteins placed by automatic annotation (unreviewed entries).

Sub-pathway: D-ribose 5-phosphate from beta-D-ribopyranose
Step 1 of 2: D-ribose pyranase (EC 5.4.99.62). Genes: rbsD (MU9_458, J7TDW0)
  beta-D-ribopyranose = beta-D-ribofuranose [RHEA:25432]
Step 2 of 2: ribokinase (EC 2.7.1.15). Genes: rbsK (MU9_454, J7U155)
  D-ribose + ATP = D-ribose 5-phosphate + ADP + H(+) [RHEA:13697]
